Glycerophospholipid metabolism in Actinotalea ferrariae CF5-4

Class: Membrane lipid metabolism. Proteins placed by automatic annotation (unreviewed entries).

Member: glycerol-3-phosphate dehydrogenase [NAD(P)(+)] (EC 1.1.1.94); glycerol-3-phosphate dehydrogenase (NAD(+)) (EC 1.1.1.8). Genes: gpsA (N866_19790, A0A021VV53)
  sn-glycerol 3-phosphate + NAD(+) = dihydroxyacetone phosphate + NADH + H(+) [RHEA:11092]
  sn-glycerol 3-phosphate + NADP(+) = dihydroxyacetone phosphate + NADPH + H(+) [RHEA:11096]
